Organism: Prosthecodimorpha hirschii. Proteins placed by automatic annotation (unreviewed entries).

Member: phenylacetate--CoA ligase (EC 6.2.1.30). Genes: ABB55_12185 (A0A0P6W6C4)
  2-phenylacetate + ATP + CoA = phenylacetyl-CoA + AMP + diphosphate [RHEA:20956]

Pathway: phenylacetate degradation (aromatic compound metabolism) in Prosthecodimorpha hirschii.
